Glutathione biosynthesis in Ramlibacter lithotrophicus

Class: Sulfur metabolism. Proteins placed by automatic annotation (unreviewed entries).

Sub-pathway: glutathione from L-cysteine and L-glutamate
Step 1 of 2: glutamate--cysteine ligase (EC 6.3.2.2). Genes: gshA (RAMLITH_16135, A0A7X6DHQ3)
  L-cysteine + L-glutamate + ATP = gamma-L-glutamyl-L-cysteine + ADP + phosphate + H(+) [RHEA:13285]
Step 2 of 2: glutathione synthase (EC 6.3.2.3). Genes: gshB (RAMLITH_14195, A0A7X6DH83)
  gamma-L-glutamyl-L-cysteine + glycine + ATP = glutathione + ADP + phosphate + H(+) [RHEA:13557]
